Pyrimidine metabolism - Borrelia afzelii (FLI)
KEGG pathway baf00240
Organism: Borrelia afzelii (FLI) (Prokaryotes > Bacteria > Spirochaetota > Borreliella)
Projected from a reference pathway through KEGG orthologs, so not all of it need apply to this organism.
Class: Metabolism > Nucleotide metabolism

[Pyrimidine ribonucleotide biosynthesis, UMP => UDP/UTP,CDP/CTP (module M00052, complete in this genome)]
1. UMP <=> UDP. ATP + UMP <=> ADP + UDP (R00158, EC 2.7.4.22). Catalysed by uridylate kinase: smbA (BAPKO_0602).
2. UDP <=> UTP. ATP + UDP <=> ADP + UTP (R00156, EC 2.7.4.6). Catalysed by nucleoside-diphosphate kinase: ndk (BAPKO_0492).
3. UTP => CTP. ATP + UTP + Ammonia <=> ADP + Orthophosphate + CTP (R00571, EC 6.3.4.2). Catalysed by CTP synthase: pyrG (BAPKO_0606). Alternatively: ATP + UTP + L-Glutamine + H2O <=> ADP + Orthophosphate + CTP + L-Glutamate (R00573, EC 6.3.4.2). Catalysed by CTP synthase: pyrG.
4. CTP <=> CDP. ATP + CDP <=> ADP + CTP (R00570, EC 2.7.4.6). Catalysed by nucleoside-diphosphate kinase: ndk.

[Pyrimidine deoxyribonucleotide biosynthesis, UDP => dTTP (module M00938, partly present)]
1. UDP => dUDP. Reaction R02018. No gene is listed for this step.
2. dUDP <=> dUTP. ATP + dUDP <=> ADP + dUTP (R02331, EC 2.7.4.6). Catalysed by nucleoside-diphosphate kinase: ndk.
3. dUTP => dUMP. Reaction R02100. No gene is listed for this step.
4. dUMP => dTMP. 5,10-Methylenetetrahydrofolate + dUMP + NADPH + H+ <=> Tetrahydrofolate + dTMP + NADP+ (R06613, EC 2.1.1.148). Catalysed by thymidylate synthase (FAD): thyX (BAPKO_2074).
5. dTMP => dTDP. ATP + dTMP <=> ADP + dTDP (R02094, EC 2.7.4.9). Catalysed by dTMP kinase: tmk (BAPKO_0846).
6. dTDP <=> dTTP. ATP + dTDP <=> ADP + dTTP (R02093, EC 2.7.4.6). Catalysed by nucleoside-diphosphate kinase: ndk.

[Further reactions]
* Uridine => UMP. ATP + Uridine <=> ADP + UMP (R00964, EC 2.7.1.48). Catalysed by uridine kinase: udk (BAPKO_0014).
* Uridine => UMP. UTP + Uridine <=> UDP + UMP (R00967). Catalysed by uridine kinase: udk.
* Uridine => UMP. GTP + Uridine <=> GDP + UMP (R00968, EC 2.7.1.48). Catalysed by uridine kinase: udk.
* Uridine => UMP. ITP + Uridine <=> IDP + UMP (R00970). Catalysed by uridine kinase: udk.
* Uridine => UMP. dGTP + Uridine <=> dGDP + UMP (R01880). Catalysed by uridine kinase: udk.
* Uridine => UMP. dTTP + Uridine <=> dTDP + UMP (R02097). Catalysed by uridine kinase: udk.
* Uridine => UMP. dCTP + Uridine <=> dCDP + UMP (R02327). Catalysed by uridine kinase: udk.
* Uridine => UMP. dUTP + Uridine <=> dUDP + UMP (R02332). Catalysed by uridine kinase: udk.
* dUMP => dUDP. ATP + dUMP <=> ADP + dUDP (R02098, EC 2.7.4.9). Catalysed by dTMP kinase: tmk.
* Deoxyuridine => dUMP. ATP + Deoxyuridine <=> ADP + dUMP (R02099, EC 2.7.1.21). Catalysed by thymidine kinase: tdk (BAPKO_0843).
* Thymidine => dTMP. ATP + Thymidine <=> ADP + dTMP (R01567, EC 2.7.1.21). Catalysed by thymidine kinase: tdk.
* Cytidine => CMP. ATP + Cytidine <=> ADP + CMP (R00513, EC 2.7.1.48). Catalysed by uridine kinase: udk.
* Cytidine => CMP. UTP + Cytidine <=> UDP + CMP (R00516). Catalysed by uridine kinase: udk.
* CMP <=> CDP. ATP + CMP <=> ADP + CDP (R00512, EC 2.7.4.25). Catalysed by CMP/dCMP kinase: cmk (BAPKO_0130), BAPKO_0872.
* dCDP <=> dCTP. ATP + dCDP <=> ADP + dCTP (R02326, EC 2.7.4.6). Catalysed by nucleoside-diphosphate kinase: ndk.
* dCMP <=> dCDP. ATP + dCMP <=> ADP + dCDP (R01665, EC 2.7.4.25). Catalysed by CMP/dCMP kinase: cmk, BAPKO_0872.
* 2'-Deoxy-5-hydroxymethylcytidine-5'-diphosphate => 2'-Deoxy-5-hydroxymethylcytidine-5'-triphosphate. 2'-Deoxy-5-hydroxymethylcytidine-5'-diphosphate + ATP <=> 2'-Deoxy-5-hydroxymethylcytidine-5'-triphosphate + ADP (R00139, EC 2.7.4.6). Catalysed by nucleoside-diphosphate kinase: ndk.
* Deoxycytidine => Deoxyuridine. Deoxycytidine + H2O <=> Deoxyuridine + Ammonia (R02485, EC 3.5.4.5). Catalysed by cytidine deaminase: cdd (BAPKO_0656).
* Cytidine => CMP. GTP + Cytidine <=> GDP + CMP (R00517, EC 2.7.1.48). Catalysed by uridine kinase: udk.
* Cytidine => CMP. dATP + Cytidine <=> dADP + CMP (R01548). Catalysed by uridine kinase: udk.
* Cytidine => Uridine. Cytidine + H2O <=> Uridine + Ammonia (R01878, EC 3.5.4.5). Catalysed by cytidine deaminase: cdd.
* Cytidine => CMP. dGTP + Cytidine <=> dGDP + CMP (R02091). Catalysed by uridine kinase: udk.
* Cytidine => CMP. dCTP + Cytidine <=> dCDP + CMP (R02371). Catalysed by uridine kinase: udk.
* Cytidine => CMP. dUTP + Cytidine <=> dUDP + CMP (R02372). Catalysed by uridine kinase: udk.
* 2',3'-Cyclic UMP => 3'-UMP. 2',3'-Cyclic UMP + H2O <=> 3'-UMP (R03538, EC 3.1.4.16). Catalysed by 2',3'-cyclic-nucleotide 2'-phosphodiesterase: BAPKO_0533.
* 2',3'-Cyclic CMP => 3'-CMP. 2',3'-Cyclic CMP + H2O <=> 3'-CMP (R03929, EC 3.1.4.16). Catalysed by 2',3'-cyclic-nucleotide 2'-phosphodiesterase: BAPKO_0533.

[Compounds on the reference map, across all species]
UDP; DNA; RNA; CMP; CTP; L-Glutamine; UTP; Urea; beta-Alanine; UMP; Uracil; CDP; 5-Phospho-alpha-D-ribose 1-diphosphate; Carbamoyl phosphate; Thymine; Thymidine; 3-Oxopropanoate; dCMP; Orotate; Uridine; (S)-Dihydroorotate; dTDP; dTMP; dUMP; Cytosine; Malonate; 5,6-Dihydrouracil; N-Carbamoyl-L-aspartate; dCTP; dTTP; dUTP; Cytidine; Deoxyuridine; 2-Deoxy-D-ribose 1-phosphate; dCDP; Barbiturate; Deoxycytidine; 3',5'-Cyclic CMP; 3-Hydroxypropanoate; Orotidine 5'-phosphate; Pseudouridine 5'-phosphate; (R)-3-Amino-2-methylpropanoate; dUDP; 3'-UMP; Carbamate; Pseudouridine; Methylmalonate; 2',3'-Cyclic CMP; 2',3'-Cyclic UMP; 5-Methylcytosine; 3-Ureidopropionate; 5-Hydroxymethyldeoxycytidylate; 5-Methylbarbiturate; 3'-CMP; P1,P4-Bis(5'-uridyl) tetraphosphate; 2'-Deoxy-5-hydroxymethylcytidine-5'-diphosphate; 2'-Deoxy-5-hydroxymethylcytidine-5'-triphosphate; 3-Oxo-3-ureidopropanoate; (Z)-3-Ureidoacrylate peracid; (Z)-3-Peroxyaminoacrylate; Aminoacrylate; Ureidoacrylate; 3-Oxo-3-ureidoisobutyrate; (R)-5,6-Dihydrothymine; (R)-3-Ureidoisobutyrate; 3',5'-Cyclic UMP

[Modules complete in this genome]
* Pyrimidine ribonucleotide biosynthesis, UMP => UDP/UTP,CDP/CTP (M00052)

[Related pathways]
* Pentose phosphate pathway; Arginine biosynthesis; Valine, leucine and isoleucine degradation
